Chemical carcinogenesis - DNA adducts - Herpailurus yagouaroundi (jaguarundi)
KEGG pathway pyu05204
Organism: Herpailurus yagouaroundi (jaguarundi) (Eukaryotes > Animals > Mammals > Carnivora)
Genes are placed on KEGG's reference pathway by orthology. The organism may not use every step.
Class: Human Diseases > Cancer: overview

It has been estimated that exposure to environmental chemical carcinogens may contribute significantly to the causation of a sizable fraction, perhaps a majority, of human cancers. Human carcinogens act through a variety of genotoxic and non-genotoxic mechanisms. Genotoxic carcinogens can attack biological macromolecules such as DNA and RNA either directly or indirectly through metabolism, resulting in the formation of adducts with these macromolecules. If DNA adducts escape cellular repair mechanisms and persist, they may lead to miscoding, resulting in permanent mutations. Mutations cause an undefined number of cell changes, translated into aberrant protein expression and in changes in cell cycle control.

Genes:
GSTT2B (121010113): LOW QUALITY PROTEIN: glutathione S-transferase theta-2B [K00799; EC 2.5.1.18]
121010163: glutathione S-transferase theta-3-like isoform X1 [K00799; EC 2.5.1.18]
121010164: glutathione S-transferase theta-4-like [K00799; EC 2.5.1.18]
121010165: glutathione S-transferase theta-1 isoform X1 [K00799; EC 2.5.1.18]
HSD11B1 (121011723): corticosteroid 11-beta-dehydrogenase isozyme 1 isoform X1 [K15680; EC 1.1.1.146]
PTGS2 (121011859): prostaglandin G/H synthase 2 [K11987; EC 1.14.99.1]
121014397: UDP-glucuronosyltransferase 1A3-like isoform X1 [K00699; EC 2.4.1.17]
EPHX1 (121015164): epoxide hydrolase 1 [K01253; EC 3.3.2.9]
121017808: cytochrome P450 family 3 subfamily A [K07424; EC 1.14.14.1]
121017809: cytochrome P450 family 3 subfamily A [K07424; EC 1.14.14.1]
GSTM4 (121017928): glutathione S-transferase Mu 4 [K00799; EC 2.5.1.18]
MGST3 (121020936): microsomal glutathione S-transferase 3 [K00799; EC 2.5.1.18]
HSD11B1L (121021338): hydroxysteroid 11-beta-dehydrogenase 1-like protein isoform X1 [K15680; EC 1.1.1.146]
121022494: aryl sulfotransferase [K01014; EC 2.8.2.1]
121023699: glutathione S-transferase P [K23790; EC 2.5.1.18]
GSTP1 (121023737): glutathione S-transferase P [K23790; EC 2.5.1.18]
121026601: carbonyl reductase 1 [K00079; EC 1.1.1.184, 1.1.1.189, 1.1.1.197]
121026604: carbonyl reductase 1 [K00079; EC 1.1.1.184, 1.1.1.189, 1.1.1.197]
121026606: carbonyl reductase 1 [K00079; EC 1.1.1.184, 1.1.1.189, 1.1.1.197]
121026608: carbonyl reductase 1 [K00079; EC 1.1.1.184, 1.1.1.189, 1.1.1.197]
121026610: carbonyl reductase 1 [K00079; EC 1.1.1.184, 1.1.1.189, 1.1.1.197]
GSTM3 (121027638): glutathione S-transferase Mu 3 [K00799; EC 2.5.1.18]
GSTK1 (121028182): glutathione S-transferase kappa 1 [K13299; EC 2.5.1.18]
MGST2 (121029481): microsomal glutathione S-transferase 2 [K00799; EC 2.5.1.18]
121029583: glutathione S-transferase A2 [K00799; EC 2.5.1.18]
GSTA4 (121029585): glutathione S-transferase A4 [K00799; EC 2.5.1.18]
121029586: glutathione S-transferase A2-like isoform X1 [K00799; EC 2.5.1.18]
121029587: glutathione S-transferase A4-like [K00799; EC 2.5.1.18]
HPGDS (121032347): hematopoietic prostaglandin D synthase [K04097; EC 5.3.99.2, 2.5.1.18]
UGT2A1 (121034784): UDP-glucuronosyltransferase 2A1 isoform X1 [K00699; EC 2.4.1.17]
121034806: UDP-glucuronosyltransferase 2C1-like isoform X1 [K00699; EC 2.4.1.17]
121035958: carbonyl reductase 1 [K00079; EC 1.1.1.184, 1.1.1.189, 1.1.1.197]
121035960: carbonyl reductase 1 [K00079; EC 1.1.1.184, 1.1.1.189, 1.1.1.197]
121036456: carbonyl reductase 1 [K00079; EC 1.1.1.184, 1.1.1.189, 1.1.1.197]
121037024: cytochrome P450 family 2 subfamily C [K07413; EC 1.14.14.1]
121037025: cytochrome P450 family 2 subfamily C [K07413; EC 1.14.14.1]
GSTO1 (121037198): glutathione S-transferase omega-1 isoform X1 [K00799; EC 2.5.1.18]
GSTO2 (121037199): glutathione S-transferase omega-2 isoform X1 [K00799; EC 2.5.1.18]
CYP2E1 (121037436): cytochrome P450 family 2 subfamily E1 [K07415; EC 1.14.14.-]
MGST1 (121038866): microsomal glutathione S-transferase 1 [K00799; EC 2.5.1.18]
121041992: cytochrome P450 family 1 subfamily A1 [K07408; EC 1.14.14.1]
121041994: cytochrome P450 family 1 subfamily A2 [K07409; EC 1.14.14.1]
121044338: arylamine N-acetyltransferase [K00622; EC 2.3.1.5]
CYP1B1 (121044356): cytochrome P450 family 1 subfamily B1 [K07410; EC 1.14.14.1]

Compounds on the reference map, across all species:
Hydrogen peroxide; Naphthalene-1,2-diol; N-Acetoxy-4-aminobiphenyl; N-Hydroxy-4-aminobiphenyl; Chromium; Ethylene; Ethylene oxide; 1,2-Dichloroethane; Chloroacetaldehyde; Vinyl chloride; Aflatoxin B1; Melphalan; Benzo[a]pyrene; Thiotepa; 4-Aminobiphenyl; 9-Hydroxybenzo[a]pyrene; N-Nitrosodimethylamine; 1,2-Naphthoquinone; Benzo[a]pyrene-9,10-oxide; Benzo[a]pyrene-7,8-oxide; Benzo[a]pyrene-4,5-oxide; Benzo[a]pyrene-7,8-dihydrodiol; Benzo[a]pyrene-7,8-dihydrodiol-9,10-oxide; 9-Hydroxybenzo[a]pyrene-4,5-oxide; 4,5-Dihydro-4-hydroxy-5-S-glutathionyl-benzo[a]pyrene; 7,8-Dihydro-7-hydroxy-8-S-glutathionyl-benzo[a]pyrene; Glutathione episulfonium ion; 2-Amino-1-methyl-6-phenylimidazo[4,5-b]pyridine; 4-(N-Nitrosomethylamino)-1-(3-pyridyl)-1-butanone; Hydroxyl radical; Sulfur mustard; 2-Amino-3-methylimidazo[4,5-f]quinoline; MeIQx; 7,12-Dimethylbenz[a]anthracene; 1a,11b-Dihydro-4,9-dimethylbenz[a]anthra[3,4-b]oxirene; trans-3,4-Dihydro-3,4-dihydroxy-7,12-dimethylbenz[a]anthracene; Sudan I; (1aalpha,2beta,3alpha,11calpha)-1a,2,3,11c-Tetrahydro-6,11-dimethylbenzo[6,7]phenanthro[3,4-b]oxirene-2,3-diol; 7-Hydroxymethyl-12-methylbenz[a]anthracene; 7-Hydroxymethyl-12-methylbenz[a]anthracene sulfate; 4-[(Hydroxymethyl)nitrosoamino]-1-(3-pyridinyl)-1-butanone; 4-(Nitrosoamino)-1-(3-pyridinyl)-1-butanone; 4-Hydroxy-1-(3-pyridinyl)-1-butanone; 4-Hydroxy-4-(methylnitrosoamino)-1-(3-pyridinyl)-1-butanone; 4-Oxo-1-(3-pyridyl)-1-butanone; N-Nitrosomethanamine; 3-Succinoylpyridine; 4-(Methylnitrosamino)-1-(3-pyridyl)-1-butanol; 1-(Methylnitrosoamino)-4-(3-pyridinyl)-1,4-butanediol; 5-(3-Pyridyl)-2-hydroxytetrahydrofuran; gamma-Hydroxy-3-pyridinebutanoate; alpha-[3-[(Hydroxymethyl)nitrosoamino]propyl]-3-pyridinemethanol; alpha-[3-(Nitrosoamino)propyl]-3-pyridinemethanol; 1-(3-Pyridinyl)-1,4-butanediol; Aflatoxin B1-exo-8,9-epoxide; 4-(Methylnitrosamino)-1-(1-oxido-3-pyridinyl)-1-butanone; 4-(Methylnitrosamino)-1-(3-pyridyl-N-oxide)-1-butanol; 4-(Methylnitrosamino)-1-(3-pyridyl)-1-butanol glucuronide; NNAL-N-glucuronide; 1-Phenylazo-2,6-dihydroxynaphthalene; 1-(4-Hydroxyphenylazo)-2-naphthol; 1-(4-Hydroxyphenylazo)-naphthalene-2,6-diol; 1-(3,4-Dihydroxyphenylazo)-2-naphthol; Benzenediazonium; 4-Acetylaminobiphenyl; 2-Hydroxyamino-1-methyl-6-phenylimidazo[4,5-b]pyridine; 2-Acetoxyamino-1-methyl-6-phenylimidazo[4,5-b]pyridine; N-Sulfonyloxy-PhIP; N-Hydroxy-IQ; N-Acetoxy-IQ; N-Hydroxy-MeIQx; N-Acetoxy-MeIQx; alpha-Hydroxy-NDMA; Methyldiazonium ion; Chloroethylene oxide; S-(2-Chloroethyl)glutathione; 1,2-Dichloroethanol; Methyldiazohydroxide

Related pathways:
Metabolism of xenobiotics by cytochrome P450; Colorectal cancer; Renal cell carcinoma; Prostate cancer; Bladder cancer; Acute myeloid leukemia; Small cell lung cancer; Non-small cell lung cancer; Breast cancer; Hepatocellular carcinoma; Gastric cancer
